FMN biosynthesis in Agrobacterium tomkonis CFBP 6623

Class: Cofactor biosynthesis. Proteins placed by automatic annotation (unreviewed entries).

Sub-pathway: FMN from riboflavin (ATP route)
Step 1 of 1: riboflavin kinase (EC 2.7.1.26); FAD synthase (EC 2.7.7.2). Genes: ribF (AGR3A_Cc420007, A0A1S7Q7R2)
  riboflavin + ATP = FMN + ADP + H(+) [RHEA:14357]
  FMN + ATP + H(+) = FAD + diphosphate [RHEA:17237]
